Pathway: D-Amino acid metabolism - Dyella terrae
KEGG pathway dta00470
Organism: Dyella terrae (Prokaryotes > Bacteria > other Gammaproteobacteria > Dyella)
The steps and any description are KEGG's general ones. This genome's genes are matched to them by orthology.
Class: Metabolism > Metabolism of other amino acids

[Hydroxyproline degradation, trans-4-hydroxy-L-proline => 2-oxoglutarate (module M00948, complete in this genome)]
1. Hydroxyproline <=> cis-4-Hydroxy-D-proline (R03296, EC 5.1.1.8). Catalysed by 4-hydroxyproline epimerase: DYST_01598.
2. cis-4-Hydroxy-D-proline => 1-Pyrroline-4-hydroxy-2-carboxylate. cis-4-Hydroxy-D-proline + Acceptor <=> 1-Pyrroline-4-hydroxy-2-carboxylate + Reduced acceptor (R11428, EC 1.5.99.-). Catalysed by D-hydroxyproline dehydrogenase subunit beta: DYST_01599; D-hydroxyproline dehydrogenase subunit alpha: DYST_01601; D-hydroxyproline dehydrogenase subunit gamma: DYST_01600.
3. 1-Pyrroline-4-hydroxy-2-carboxylate => 2,5-Dioxopentanoate. 1-Pyrroline-4-hydroxy-2-carboxylate + H2O <=> 2,5-Dioxopentanoate + Ammonia (R02280, EC 3.5.4.22). Catalysed by 1-pyrroline-4-hydroxy-2-carboxylate deaminase: DYST_01602.
4. 2,5-Dioxopentanoate => 2-Oxoglutarate. 2,5-Dioxopentanoate + NADP+ + H2O <=> 2-Oxoglutarate + NADPH + H+ (R00264, EC 1.2.1.26). Catalysed by 2,5-dioxopentanoate dehydrogenase: DYST_01603.

[Further reactions]
  D-Arginine => 5-Guanidino-2-oxopentanoate. D-Arginine + Acceptor + H2O <=> 5-Guanidino-2-oxopentanoate + Ammonia + Reduced acceptor (R11018, EC 1.4.99.6). Catalysed by D-arginine dehydrogenase: DYST_03675.
  L-Arginine <=> D-Arginine (R00567, EC 5.1.1.10). Catalysed by amino-acid racemase: DYST_01794.
  L-Alanine <=> D-Alanine (R00401, EC 5.1.1.1). Catalysed by alanine racemase: DYST_01708.
  D-Alanine => D-Alanyl-D-alanine. ATP + 2 D-Alanine <=> ADP + Orthophosphate + D-Alanyl-D-alanine (R01150, EC 6.3.2.4). Catalysed by D-alanine-D-alanine ligase: DYST_03897.
  L-Glutamine <=> D-Glutamine (R00579, EC 5.1.1.10). Catalysed by amino-acid racemase: DYST_01794.
  D-Glutamine => D-Glutamate. D-Glutamine + H2O <=> D-Glutamate + Ammonia (R01579, EC 3.5.1.2). Catalysed by glutaminase: DYST_01396.
  D-Glutamate => N-Acetyl-D-glutamate. D-Glutamate + Acetyl-CoA <=> N-Acetyl-D-glutamate + CoA (R13096, EC 2.3.1.-). Catalysed by D-glutamate N-acetyltransferase: DYST_03241.
  N-Acetyl-D-glutamate <=> N-Acetyl-L-glutamate (R13097, EC 5.1.1.25). Catalysed by L-Ala-D/L-Glu epimerase / N-acetyl-D-glutamate racemase: DYST_03671.
  L-Serine <=> D-Serine (R00589, EC 5.1.1.10). Catalysed by amino-acid racemase: DYST_01794.
  L-Ornithine <=> D-Ornithine (R00672, EC 5.1.1.10). Catalysed by amino-acid racemase: DYST_01794.
  D-Phenylalanine => Phenylpyruvate. D-Phenylalanine + H2O + Quinone <=> Phenylpyruvate + Ammonia + Hydroquinone (R01374, EC 1.4.5.1). Catalysed by D-amino-acid dehydrogenase: DYST_01727.
  L-Cysteine <=> D-Cysteine (R00903, EC 5.1.1.10). Catalysed by amino-acid racemase: DYST_01794.
  LL-2,6-Diaminoheptanedioate <=> meso-2,6-Diaminoheptanedioate (R02735, EC 5.1.1.7). Catalysed by diaminopimelate epimerase: DYST_03110.
  meso-2,6-Diaminoheptanedioate => L-Lysine. meso-2,6-Diaminoheptanedioate <=> L-Lysine + CO2 (R00451, EC 4.1.1.20). Catalysed by diaminopimelate decarboxylase: DYST_03667; bifunctional diaminopimelate decarboxylase / aspartate kinase: DYST_04092.
  L-Lysine <=> D-Lysine (R00460, EC 5.1.1.10). Catalysed by amino-acid racemase: DYST_01794.

[Modules complete in this genome]
  Hydroxyproline degradation, trans-4-hydroxy-L-proline => 2-oxoglutarate (M00948)
